Organism: Spheniscus mendiculus. Proteins placed by automatic annotation (unreviewed entries).

Other members. Genes: FADS1_1 (FQV24_0012301, A0A8J4I579)

Pathway: polyunsaturated fatty acid biosynthesis (lipid metabolism) in Spheniscus mendiculus.
